Organism: Aquilegia oxysepala
Source: MapMan bin assignment (PLAZA 5.0)

Genes assigned to this bin (1):
- Aqoxy1G02544

MapMan bin: Vesicle trafficking > post-Golgi trafficking > vesicle tethering > TRAPP-II complex-specific components > component TRAPPC13
Identifier: 22.3.4.6.4
Parent bin: Vesicle trafficking > post-Golgi trafficking > vesicle tethering > TRAPP-II complex-specific components
